A KEGG organism pathway
Organism: Anoplopoma fimbria (sablefish) (Eukaryotes > Animals > Fishes > other Teleostei)
Genes are placed on KEGG's reference pathway by orthology. The organism may not use every step.

## Reaction sequence 1
1. Lactosylceramide => Lc3Cer. UDP-N-acetyl-D-glucosamine + Lactosylceramide <=> UDP + Lc3Cer (R05971, EC 2.4.1.206). Catalysed by beta-1,3-N-acetylglucosaminyltransferase 5: b3gnt5b (129088963), 129113295.
2. Lc3Cer => Lc4Cer. UDP-D-galactose + Lc3Cer <=> UDP + Lc4Cer (R06006, EC 2.4.1.86). Catalysed by beta-1,3-galactosyltransferase 1: b3galt1b (129105052), 129111782; beta-1,3-galactosyltransferase 2: 129088869, 129090520, b3galt2 (129094794), 129095272, 129095514, b3galt8 (129101570), 129105373.

## Further reactions
- Lc3Cer => Paragloboside. UDP-D-galactose + Lc3Cer <=> UDP + Paragloboside (R05977, EC 2.4.1.275, 2.4.1.-). Catalysed by beta-1,4-galactosyltransferase 1: b4galt1l (129090102), 129111123; beta-1,4-galactosyltransferase 2: b4galt2 (129089120); beta-1,4-galactosyltransferase 3: b4galt3 (129099787), si:dkey-199f5.8 (129109680); beta-1,4-galactosyltransferase 4: b4galt4 (129113568).
- Lc4Cer => 3'-isoLM1. CMP-N-acetylneuraminate + Lc4Cer <=> CMP + 3'-isoLM1 (R06153, EC 2.4.3.6). Catalysed by N-acetyllactosaminide alpha-2,3-sialyltransferase (sialyltransferase 6): st3gal3a (129089040), st3gal3b (129111405); beta-galactoside alpha-2,3-sialyltransferase (sialyltransferase 4C): st3gal4 (129112221).
- Paragloboside => nLc5Cer. UDP-N-acetyl-D-glucosamine + Paragloboside <=> UDP + nLc5Cer (R05975, EC 2.4.1.149). Catalysed by N-acetyllactosaminide beta-1,3-N-acetylglucosaminyltransferase: si:dkey-160o24.3 (129090599), b3gnt2b (129092658), b3gnt2a (129096191), si:dkey-175m17.6 (129102739); beta-1,3-N-acetylglucosaminyltransferase 3: 129092171, 129094357, 129113928.
- nLc5Cer => nLc6Cer. UDP-D-galactose + nLc5Cer <=> UDP + nLc6Cer (R06033, EC 2.4.1.-). Catalysed by beta-1,4-galactosyltransferase 1: b4galt1l, 129111123; beta-1,4-galactosyltransferase 3: b4galt3, si:dkey-199f5.8; beta-1,4-galactosyltransferase 4: b4galt4.
- nLc6Cer => nLc7Cer. UDP-N-acetyl-D-glucosamine + nLc6Cer <=> UDP + nLc7Cer (R05974, EC 2.4.1.149). Catalysed by N-acetyllactosaminide beta-1,3-N-acetylglucosaminyltransferase: si:dkey-160o24.3, b3gnt2b, b3gnt2a, si:dkey-175m17.6; beta-1,3-N-acetylglucosaminyltransferase 3: 129092171, 129094357, 129113928.
- VI2Fuc-nLc6 => (Gal)3 (Glc)1 (GlcNAc)2 (LFuc)2 (Cer)1. GDP-L-fucose + VI2Fuc-nLc6 <=> GDP + G00081 (R06076, EC 2.4.1.152). Catalysed by 4-galactosyl-N-acetylglucosaminide 3-alpha-L-fucosyltransferase: fut9a (129102992); galactoside alpha-1,3-fucosyltransferase 4: 129095234.
- (Gal)3 (Glc)1 (GlcNAc)2 (LFuc)2 (Cer)1 => Trifucosyl Lewis y. GDP-L-fucose + G00081 <=> GDP + Trifucosyl Lewis y (R06227, EC 2.4.1.152, 2.4.1.-). Catalysed by 4-galactosyl-N-acetylglucosaminide 3-alpha-L-fucosyltransferase: fut9a; galactoside alpha-1,3-fucosyltransferase 4: 129095234.
- nLc6Cer => V3Fuc-nLc6Cer. GDP-L-fucose + nLc6Cer <=> GDP + V3Fuc-nLc6Cer (R06038, EC 2.4.1.152, 2.4.1.-). Catalysed by 4-galactosyl-N-acetylglucosaminide 3-alpha-L-fucosyltransferase: fut9a; galactoside alpha-1,3-fucosyltransferase 4: 129095234.
- V3Fuc-nLc6Cer => V3Fuc,III3Fuc-nLc6Cer. GDP-L-fucose + V3Fuc-nLc6Cer <=> GDP + V3Fuc,III3Fuc-nLc6Cer (R06221, EC 2.4.1.152, 2.4.1.-). Catalysed by 4-galactosyl-N-acetylglucosaminide 3-alpha-L-fucosyltransferase: fut9a; galactoside alpha-1,3-fucosyltransferase 4: 129095234.
- nLc6Cer => III3Fuc-nLc6Cer. GDP-L-fucose + nLc6Cer <=> GDP + III3Fuc-nLc6Cer (R06230, EC 2.4.1.152, 2.4.1.-). Catalysed by 4-galactosyl-N-acetylglucosaminide 3-alpha-L-fucosyltransferase: fut9a; galactoside alpha-1,3-fucosyltransferase 4: 129095234.
- IV2Fuc-nLc4Cer => III3,IV2Fuc-nLc4Cer. GDP-L-fucose + IV2Fuc-nLc4Cer <=> GDP + III3,IV2Fuc-nLc4Cer (R06095, EC 2.4.1.152, 2.4.1.-). Catalysed by 4-galactosyl-N-acetylglucosaminide 3-alpha-L-fucosyltransferase: fut9a; galactoside alpha-1,3-fucosyltransferase 4: 129095234.
- Paragloboside => III3Fuc-nLc4Cer. GDP-L-fucose + Paragloboside <=> GDP + III3Fuc-nLc4Cer (R06025, EC 2.4.1.152, 2.4.1.-). Catalysed by 4-galactosyl-N-acetylglucosaminide 3-alpha-L-fucosyltransferase: fut9a; galactoside alpha-1,3-fucosyltransferase 4: 129095234.
- Sialyl-3-paragloboside => 3',8'-LD1. CMP-N-acetylneuraminate + Sialyl-3-paragloboside <=> CMP + 3',8'-LD1 (R06032, EC 2.4.3.8). Catalysed by alpha-N-acetylneuraminate alpha-2,8-sialyltransferase (sialyltransferase 8A): st8sia1 (129112618).
- Sialyl-3-paragloboside => IV3NeuAc,III3Fuc-nLc4Cer. GDP-L-fucose + Sialyl-3-paragloboside <=> GDP + IV3NeuAc,III3Fuc-nLc4Cer (R06075, EC 2.4.1.-). Catalysed by galactoside alpha-1,3-fucosyltransferase 4: 129095234; galactoside alpha-1,3-fucosyltransferase 7: 129101309, fut7 (129102523).
- nLc8Cer => (Gal)4 (Glc)1 (GlcNAc)3 (LFuc)1 (Cer)1. GDP-L-fucose + nLc8Cer <=> GDP + G00084 (R06039, EC 2.4.1.152, 2.4.1.-). Catalysed by 4-galactosyl-N-acetylglucosaminide 3-alpha-L-fucosyltransferase: fut9a; galactoside alpha-1,3-fucosyltransferase 4: 129095234.
- (Gal)4 (Glc)1 (GlcNAc)3 (LFuc)1 (Cer)1 => (Gal)4 (Glc)1 (GlcNAc)3 (LFuc)2 (Cer)1. GDP-L-fucose + G00084 <=> GDP + G00085 (R06222, EC 2.4.1.152, 2.4.1.-). Catalysed by 4-galactosyl-N-acetylglucosaminide 3-alpha-L-fucosyltransferase: fut9a; galactoside alpha-1,3-fucosyltransferase 4: 129095234.
- (Gal)4 (Glc)1 (GlcNAc)3 (LFuc)2 (Cer)1 => (Gal)4 (Glc)1 (GlcNAc)3 (LFuc)3 (Cer)1. GDP-L-fucose + G00085 <=> GDP + G00086 (R06224, EC 2.4.1.152, 2.4.1.-). Catalysed by 4-galactosyl-N-acetylglucosaminide 3-alpha-L-fucosyltransferase: fut9a; galactoside alpha-1,3-fucosyltransferase 4: 129095234.

Name of this pathway: Glycosphingolipid biosynthesis - lacto and neolacto series - Anoplopoma fimbria (sablefish)
KEGG pathway afb00601
Class: Metabolism > Glycan biosynthesis and metabolism

## Modules complete in this genome
- Glycosphingolipid biosynthesis, lacto-series, LacCer => Lc4Cer (M00070)
- Glycosphingolipid biosynthesis, neolacto-series, LacCer => nLc4Cer (M00071)
